Arginine and proline metabolism in Enterococcus faecium ERR2221310
Subsystem of AGORA2 Enterococcus faecium ERR2221310, a genome-scale metabolic model of Enterococcus faecium ERR2221310, version 2.01. It holds 11 reactions and 13 genes.

- 5-Deoxyadenosine + H2O → 5-deoxyribose + Adenine in the cytosol. 5-deoxyadenosine nuclosidase, no gene assigned.
- L-arginine + H2O → L-citrulline + Ammonium in the cytosol. Arginine deiminase (EC 3.5.3.6), encoded by ERR2221310.contigs.RAST.CDS.2381. MetaNetX MNXR81722.
- ATP + CO2 + Ammonium ⇌ ADP + Carbamoyl phosphate + 2 H+ in the cytosol. Carbamate kinase (EC 2.7.2.2), encoded by ERR2221310.contigs.RAST.CDS.2379. MetaNetX MNXR81878.
- 2-Oxoglutarate + erythro-4-hydroxy-L-glutamate(1-) → 4-hydroxy-2-oxoglutarate(2-) + L-glutamate in the cytosol. L-Erythro-4-Hydroxyglutamate:2-Oxoglutarate Aminotransferase (EC 2.6.1.1), encoded by ERR2221310.contigs.RAST.CDS.1537 or ERR2221310.contigs.RAST.CDS.1401 or ERR2221310.contigs.RAST.CDS.1711. MetaNetX MNXR33771.
- 4-hydroxy-2-oxoglutarate(2-) ⇌ glyoxylate + Pyruvate in the cytosol. 2-dehydro-3-deoxy-phosphogluconate aldolase (EC 4.1.2.14), encoded by (ERR2221310.contigs.RAST.CDS.2039 or ERR2221310.contigs.RAST.CDS.737) and (ERR2221310.contigs.RAST.CDS.737 or ERR2221310.contigs.RAST.CDS.2039). MetaNetX MNXR1487.
- ATP + L-glutamate → ADP + L-Glutamate 5-phosphate in the cytosol. glutamate 5-kinase (EC 2.7.2.11), encoded by ERR2221310.contigs.RAST.CDS.300. MetaNetX MNXR32778.
- L-Glutamate 5-phosphate + H+ + NADPH ⇌ L-Glutamate 5-semialdehyde + NADP+ + phosphate in the cytosol. Glutamate-5-semialdehyde dehydrogenase, reversible (EC 1.2.1.41), encoded by ERR2221310.contigs.RAST.CDS.301. MetaNetX MNXR2454.
- 5-Methylthioadenosine + H2O → 5-Methylthio-D-ribose + Adenine in the cytosol. methylthioadenosine nucleosidase (EC 3.2.2.16), encoded by ERR2221310.contigs.RAST.CDS.1699 and ERR2221310.contigs.RAST.CDS.1699. MetaNetX MNXR3638.
- Ornithine → Ammonium + L-proline in the cytosol. ornithine cyclodeaminase (EC 4.3.1.12), encoded by ERR2221310.contigs.RAST.CDS.2580 or ERR2221310.contigs.RAST.CDS.1536. MetaNetX MNXR83536.
- NADP+ + L-proline ⇌ 1-Pyrroline-5-carboxylate + 2 H+ + NADPH in the cytosol. L-ProlineNADP+ 5-oxidoreductase (EC 1.5.1.2), encoded by ERR2221310.contigs.RAST.CDS.2726. MetaNetX MNXR7299.
- NAD+ + L-proline → 1-Pyrroline-5-carboxylate + 2 H+ + NADH in the cytosol. L-ProlineNAD+ 5-Oxidoreductase (EC 1.5.1.2, 1.5.99.8), encoded by ERR2221310.contigs.RAST.CDS.2726. Rhea 14108; KEGG R01248; MetaNetX MNXR102303.